Benzoate degradation - Aeromonas hydrophila MX16A
KEGG pathway aaj00362
Organism: Aeromonas hydrophila MX16A (Prokaryotes > Bacteria > other Gammaproteobacteria > Aeromonas)
Genes are placed on KEGG's reference pathway by orthology. The organism may not use every step.
Class: Metabolism > Xenobiotics biodegradation and metabolism

## Reactions
  2-Oxo-2,3-dihydrofuran-5-acetate => 3-Oxoadipate. 2-Oxo-2,3-dihydrofuran-5-acetate + H2O <=> 3-Oxoadipate (R02991, EC 3.1.1.24). Catalysed by 3-oxoadipate enol-lactonase: BOQ57_07745.
  Cyclohexane-1-carboxylate => trans-4-Hydroxycyclohexanecarboxylate. Cyclohexane-1-carboxylate + 2 Reduced ferredoxin + Oxygen + 2 H+ <=> trans-4-Hydroxycyclohexanecarboxylate + 2 Oxidized ferredoxin + H2O (R13327, EC 1.14.15.40). Catalysed by ferredoxin, 2Fe-2S: BOQ57_08590.
  3-Oxoadipyl-CoA => Succinyl-CoA + Acetyl-CoA. Succinyl-CoA + Acetyl-CoA <=> CoA + 3-Oxoadipyl-CoA (R00829, EC 2.3.1.16). Catalysed by acetyl-CoA acyltransferase: fadA (BOQ57_00550), BOQ57_11870.
  3-Hydroxypimeloyl-CoA => 3-Oxopimeloyl-CoA. 3-Hydroxypimeloyl-CoA + NAD+ <=> 3-Oxopimeloyl-CoA + NADH + H+ (R05305, EC 1.1.1.35). Catalysed by 3-hydroxyacyl-CoA dehydrogenase / enoyl-CoA hydratase / 3-hydroxybutyryl-CoA epimerase: BOQ57_11865; 3-hydroxyacyl-CoA dehydrogenase / enoyl-CoA hydratase / 3-hydroxybutyryl-CoA epimerase / enoyl-CoA isomerase: BOQ57_00555.
  3-Oxopimeloyl-CoA => Glutaryl-CoA. 3-Oxopimeloyl-CoA + CoA <=> Glutaryl-CoA + Acetyl-CoA (R05586, EC 2.3.1.16). Catalysed by acetyl-CoA acyltransferase: fadA, BOQ57_11870.
  Glutaryl-CoA => Crotonoyl-CoA. Glutaryl-CoA + Electron-transferring flavoprotein <=> Crotonoyl-CoA + Reduced electron-transferring flavoprotein + CO2 (R02488, EC 1.3.8.6). Catalysed by glutaryl-CoA dehydrogenase: BOQ57_06070.
  Crotonoyl-CoA => (S)-3-Hydroxybutanoyl-CoA. (S)-3-Hydroxybutanoyl-CoA <=> Crotonoyl-CoA + H2O (R03026, EC 4.2.1.17). Catalysed by 3-hydroxyacyl-CoA dehydrogenase / enoyl-CoA hydratase / 3-hydroxybutyryl-CoA epimerase: BOQ57_11865; 3-hydroxyacyl-CoA dehydrogenase / enoyl-CoA hydratase / 3-hydroxybutyryl-CoA epimerase / enoyl-CoA isomerase: BOQ57_00555.
  Acetoacetyl-CoA => Acetyl-CoA. 2 Acetyl-CoA <=> CoA + Acetoacetyl-CoA (R00238, EC 2.3.1.16, 2.3.1.9). Catalysed by acetyl-CoA C-acetyltransferase: BOQ57_11930; acetyl-CoA acyltransferase: fadA, BOQ57_11870.
